A KEGG organism pathway
Organism: Fictibacillus phosphorivorans (Prokaryotes > Bacteria > Bacilli > Fictibacillus)
Genes are placed on KEGG's reference pathway by orthology. The organism may not use every step.

Reactions:
  L-Tyrosine <=> 3-(4-Hydroxyphenyl)pyruvate. L-Tyrosine + 2-Oxoglutarate <=> 3-(4-Hydroxyphenyl)pyruvate + L-Glutamate (R00734, EC 2.6.1.1, 2.6.1.9). Catalysed by aspartate aminotransferase: ABE65_012935; histidinol-phosphate aminotransferase: ABE65_013060.
  Prephenate => 3-(4-Hydroxyphenyl)pyruvate. Prephenate + NAD+ <=> 3-(4-Hydroxyphenyl)pyruvate + CO2 + NADH + H+ (R01728, EC 1.3.1.12). Catalysed by prephenate dehydrogenase: ABE65_009705.

The pathway described above: Novobiocin biosynthesis - Fictibacillus phosphorivorans
KEGG pathway fpn00401
Class: Metabolism > Biosynthesis of other secondary metabolites
